Target: Cep104
Organism: Rattus norvegicus (translated from human by orthology)
Identifier: D3Z8X7
Protein name: Centrosomal protein of 104 kDa

Regulation collected from pathway and interaction resources:
A6JNT8 regulates transcription of Cep104 [PAZAR; PMID 19505939]